Peptidoglycan recycling in Allofrancisella guangzhouensis

Class: Cell wall biogenesis. Proteins placed by automatic annotation (unreviewed entries).

Member: anhydro-N-acetylmuramic acid kinase (EC 2.7.1.170). Genes: anmK (SD28_05960, A0A0A8E5D2)
  1,6-anhydro-N-acetyl-beta-muramate + ATP + H2O = N-acetyl-D-muramate 6-phosphate + ADP + H(+) [RHEA:24952]
Member: N-acetylmuramic acid 6-phosphate etherase (EC 4.2.1.126). Genes: murQ (SD28_03175, A0A0A8E3Z2)
  N-acetyl-D-muramate 6-phosphate + H2O = N-acetyl-D-glucosamine 6-phosphate + (R)-lactate [RHEA:26410]
